CDP-diacylglycerol biosynthesis in Carboxydocella thermautotrophica

Class: Phospholipid metabolism. Proteins placed by automatic annotation (unreviewed entries).

Sub-pathway: CDP-diacylglycerol from sn-glycerol 3-phosphate
Step 3 of 3: phosphatidate cytidylyltransferase (EC 2.7.7.41). Genes: CFE_1555 (A0A2R4N0Y1)
  a 1,2-diacyl-sn-glycero-3-phosphate + CTP + H(+) = a CDP-1,2-diacyl-sn-glycerol + diphosphate [RHEA:16229]
